A KEGG organism pathway
Organism: Acetobacterium woodii (Prokaryotes > Bacteria > Clostridia > Acetobacterium)
Derived from the reference map by orthology, which does not show that the pathway is active here.

Reaction sequence 1
Step 1: L-Aspartate => Iminoaspartate. L-Aspartate + Oxygen <=> Iminoaspartate + Hydrogen peroxide (R00481, EC 1.4.3.16). Catalysed by L-aspartate oxidase: frd (Awo_c27630).
Step 2: Iminoaspartate => Quinolinate. Quinolinate + 2 H2O + Orthophosphate <=> Iminoaspartate + Glycerone phosphate (R04292, EC 2.5.1.72). Catalysed by quinolinate synthase: nadA (Awo_c27640).
Step 3: Quinolinate => Nicotinate D-ribonucleotide. Nicotinate D-ribonucleotide + Diphosphate + CO2 <=> Quinolinate + 5-Phospho-alpha-D-ribose 1-diphosphate (R03348, EC 2.4.2.19). Catalysed by nicotinate-nucleotide pyrophosphorylase (carboxylating): nadC (Awo_c27620).
Step 4: Nicotinate D-ribonucleotide <=> Deamino-NAD+. ATP + Nicotinate D-ribonucleotide <=> Diphosphate + Deamino-NAD+ (R03005, EC 2.7.7.18). Catalysed by nicotinate-nucleotide adenylyltransferase: nadD (Awo_c19990).
Step 5: Deamino-NAD+ => NAD+. ATP + Deamino-NAD+ + L-Glutamine + H2O <=> AMP + Diphosphate + NAD+ + L-Glutamate (R00257, EC 6.3.5.1). Catalysed by NAD+ synthase (glutamine-hydrolysing): nadE (Awo_c29730).

Further reactions
  Nicotinate D-ribonucleotide <=> Nicotinate. Nicotinate D-ribonucleotide + Diphosphate + ADP + Orthophosphate <=> Nicotinate + 5-Phospho-alpha-D-ribose 1-diphosphate + ATP + H2O + H+ (R01724, EC 6.3.4.21). Catalysed by nicotinate phosphoribosyltransferase: pncB (Awo_c02100).
  Nicotinate D-ribonucleotide => Nicotinate D-ribonucleoside. Nicotinate D-ribonucleotide + H2O <=> Nicotinate D-ribonucleoside + Orthophosphate (R03346, EC 3.1.3.5). Catalysed by 5'-nucleotidase: Awo_c01820; 5'-nucleotidase: Awo_c00480; 5'-nucleotidase / UDP-sugar diphosphatase: Awo_c13900.
  Nicotinamide D-ribonucleotide <=> NAD+. ATP + Nicotinamide D-ribonucleotide <=> Diphosphate + NAD+ (R00137, EC 2.7.7.18). Catalysed by nicotinate-nucleotide adenylyltransferase: nadD.
  NAD+ => NADP+. ATP + NAD+ <=> ADP + NADP+ (R00104, EC 2.7.1.23). Catalysed by NAD+ kinase: ppnK (Awo_c13170).
  NAD+ => Nicotinamide. NAD+ + Histone N6-acetyl-L-lysine + H2O <=> Nicotinamide + Histone-L-lysine + O-Acetyl-ADP-ribose + H+ (R10633, EC 2.3.1.286). Catalysed by NAD-dependent protein deacetylase/lipoamidase: Awo_c09500.
  NAD+ => Nicotinamide. NAD+ + Protein N6-acetyl-L-lysine + H2O <=> Nicotinamide + Protein lysine + O-Acetyl-ADP-ribose + H+ (R10634, EC 2.3.1.286). Catalysed by NAD-dependent protein deacetylase/lipoamidase: Awo_c09500.
  Nicotinamide D-ribonucleotide => Nicotinamide-beta-riboside. Nicotinamide D-ribonucleotide + H2O <=> Nicotinamide-beta-riboside + Orthophosphate (R02323, EC 3.1.3.5). Catalysed by 5'-nucleotidase: Awo_c01820; 5'-nucleotidase: Awo_c00480; 5'-nucleotidase / UDP-sugar diphosphatase: Awo_c13900.

This pathway is Nicotinate and nicotinamide metabolism - Acetobacterium woodii.
KEGG pathway awo00760
Class: Metabolism > Metabolism of cofactors and vitamins

Modules complete in this genome
  NAD biosynthesis, aspartate => quinolinate => NAD (M00115)
